Organism: Mus musculus
Source: Rat Genome Database disease ontology annotations
Evidence codes: ISO sequence orthology

Genes annotated directly (1):
- Slc31a1 (solute carrier family 31, member 1): ISO from ClinVar; ISO from OMIM

Disease: NEURODEGENERATION AND SEIZURES DUE TO COPPER TRANSPORT DEFECT
This disease is an autosomal recessive disorder of copper transport characterized by hypotonia, global developmental delay, seizures, and rapid brain atrophy.
Identifier: DOID:9008349
Synonyms: NSCT
Parent terms: is a neurodegenerative disease; is a epilepsy
